Organism: Homo sapiens
Evidence: text mining, prediction, high-throughput screens or automatic expansion of pathway diagrams; not curated as such by hand

Text-mined or predicted regulation:
AR (Androgen receptor) regulates transcription of [this gene product] [HTRIdb, ReMap, DoRothEA confidence D; PMID 20610535]
E2F4 (Transcription factor E2F4) regulates transcription of [this gene product] [HTRIdb, PAZAR, DoRothEA confidence D; PMID 17531812]
Transcription factors without a cited paper, each regulates transcription of [this gene product]: ARID3A, ATF3, ATF7, CREB1, CUX1, E2F6, E2F7, ETS1, ETV1, FOSL1, FOXK2, FOXM1, GFI1B, HHEX, IKZF1, IRF2, JUN, JUND, KDM5B, KLF1, KLF4, KLF5, [this gene product], MAF, MAZ, MEIS1, MXI1, MYC, MYCN, NCOA1, NFE2, NFE2L2, NFYA, NR2F2, PBX2, PGR, PKNOX1, RELA, RFX5, RXRA, SMAD1, SOX13, SP1, STAT5A, TBP, TCF7L2, TFAP4, USF1, USF2, YY1, ZEB2, ZHX1, ZKSCAN1, ZNF24, ZNF318, ZNF384, ZNF589, ZNF750 [ReMap, DoRothEA confidence D]; CEBPA, CTCF, ESR1, FOXA1, FOXP1, GATA2, GATA3, HNF4A, MITF, PRDM14, SOX2, VDR [PAZAR, DoRothEA confidence D]; EGR1, FOS, SPI1, STAT1, TFAP2C [PAZAR, ReMap, DoRothEA confidence B]; ELF1, FOSL2, FOXO1 [ARACNe-GTEx, ReMap, DoRothEA confidence C]; MAFB [JASPAR, ReMap, DoRothEA confidence C]; MAX, STAT3 [ENCODE-proximal, ReMap, DoRothEA confidence D]; MEF2A [HOCOMOCO, ReMap, DoRothEA confidence C]; ZNF263 [ENCODE-proximal, PAZAR, DoRothEA confidence D]

Target: KLF9
Identifier: Q13886
Protein name: Krueppel-like factor 9